Lanosterol biosynthesis in Apteryx mantelli

Class: Terpene metabolism. Proteins placed by automatic annotation (unreviewed entries).

Sub-pathway: lanosterol from farnesyl diphosphate
Step 2 of 3: squalene monooxygenase (EC 1.14.14.17). Genes: SQLE (A0A8B7JR19)
  squalene + reduced [NADPH--hemoprotein reductase] + O2 = (S)-2,3-epoxysqualene + oxidized [NADPH--hemoprotein reductase] + H2O + H(+) [RHEA:25282]
